MapMan bin: RNA biosynthesis > transcriptional regulation > transcription factor (C2H2-ZF)
Species: Aquilegia oxysepala
Database: MapMan bin assignment (PLAZA 5.0)
Identifier: 15.5.15
Parent bin: RNA biosynthesis > transcriptional regulation

Genes assigned to this bin (76):
Aqoxy1G00858, Aqoxy1G00860, Aqoxy1G01071, Aqoxy1G01102, Aqoxy1G01395, Aqoxy1G01396, Aqoxy1G02296, Aqoxy1G03826, Aqoxy1G03859, Aqoxy1G03864, Aqoxy1G03865, Aqoxy1G04103, Aqoxy274s001, Aqoxy2G00075, Aqoxy2G00139, Aqoxy2G01215, Aqoxy2G01654, Aqoxy2G02024, Aqoxy2G02336, Aqoxy2G02557, Aqoxy2G02813, Aqoxy2G03027, Aqoxy2G03463, Aqoxy2G03605, Aqoxy2G03606,
Aqoxy2G03794, Aqoxy329s004, Aqoxy3G00245, Aqoxy3G00368, Aqoxy3G00739, Aqoxy3G00740, Aqoxy3G01059, Aqoxy3G01735, Aqoxy3G02062, Aqoxy3G02390, Aqoxy3G03102, Aqoxy3G03584, Aqoxy3G03968, Aqoxy3G04021, Aqoxy3G04054, Aqoxy3G04182, Aqoxy4G00074, Aqoxy4G00602, Aqoxy4G01921, Aqoxy4G02211, Aqoxy4G02266, Aqoxy4G02320, Aqoxy4G02645, Aqoxy4G03000, Aqoxy4G03249,
Aqoxy5G00177, Aqoxy5G00282, Aqoxy5G00399, Aqoxy5G00698, Aqoxy5G01027, Aqoxy5G01131, Aqoxy5G01679, Aqoxy5G03585, Aqoxy5G03880, Aqoxy6G00447, Aqoxy6G00757, Aqoxy6G01045, Aqoxy6G01193, Aqoxy6G01250, Aqoxy6G01686, Aqoxy6G02270, Aqoxy6G02832, Aqoxy6G02833, Aqoxy7G00296, Aqoxy7G00303, Aqoxy7G00736, Aqoxy7G00764, Aqoxy7G00770, Aqoxy7G03084, Aqoxy7G03484,
Aqoxy7G04022
